Organism: Alcanivorax hongdengensis A-11-3. Proteins placed by automatic annotation (unreviewed entries).

Member: D-alanine--D-alanine ligase (EC 6.3.2.4). Genes: ddl (A11A3_09690, L0WDM0)
  2 D-alanine + ATP = D-alanyl-D-alanine + ADP + phosphate + H(+) [RHEA:11224]
Member: UDP-N-acetylmuramate dehydrogenase (EC 1.3.1.98). Genes: murB (A11A3_04535, L0WGD1)
  UDP-N-acetyl-alpha-D-muramate + NADP(+) = UDP-N-acetyl-3-O-(1-carboxyvinyl)-alpha-D-glucosamine + NADPH + H(+) [RHEA:12248]
Member: glutamate racemase (EC 5.1.1.3). Genes: murI (A11A3_01190, L0WGC4)
  L-glutamate = D-glutamate [RHEA:12813]
Member: UDP-N-acetylmuramoyl-L-alanine--D-glutamate ligase (EC 6.3.2.9). Genes: murD (A11A3_09710, L0WBC0)
  UDP-N-acetyl-alpha-D-muramoyl-L-alanine + D-glutamate + ATP = UDP-N-acetyl-alpha-D-muramoyl-L-alanyl-D-glutamate + ADP + phosphate + H(+) [RHEA:16429]
Member: UDP-N-acetylglucosamine 1-carboxyvinyltransferase (EC 2.5.1.7). Genes: murA (A11A3_10212, L0WEE6)
  phosphoenolpyruvate + UDP-N-acetyl-alpha-D-glucosamine = UDP-N-acetyl-3-O-(1-carboxyvinyl)-alpha-D-glucosamine + phosphate [RHEA:18681]
Member: UDP-N-acetylmuramate--L-alanine ligase (EC 6.3.2.8). Genes: murC (A11A3_09695, L0WBV6)
  UDP-N-acetyl-alpha-D-muramate + L-alanine + ATP = UDP-N-acetyl-alpha-D-muramoyl-L-alanine + ADP + phosphate + H(+) [RHEA:23372]
Member: UDP-N-acetylmuramoyl-L-alanyl-D-glutamate--2,6-diaminopimelate ligase (EC 6.3.2.13). Genes: murE (A11A3_09725, L0WB88)
  UDP-N-acetyl-alpha-D-muramoyl-L-alanyl-D-glutamate + meso-2,6-diaminopimelate + ATP = UDP-N-acetyl-alpha-D-muramoyl-L-alanyl-gamma-D-glutamyl-meso-2,6-diaminopimelate + ADP + phosphate + H(+) [RHEA:23676]
Member: peptidoglycan glycosyltransferase (EC 2.4.99.28). Genes: ftsW (A11A3_09705, L0WEM9), mrdB (A11A3_02927, L0WG14), A11A3_03209 (L0WGQ8), A11A3_01430 (L0WHB6), mtgA (A11A3_03524, L0WHV2)
  [GlcNAc-(1->4)-Mur2Ac(oyl-L-Ala-gamma-D-Glu-L-Lys-D-Ala-D-Ala)](n)-di-trans,octa-cis-undecaprenyl diphosphate + beta-D-GlcNAc-(1->4)-Mur2Ac(oyl-L-Ala-gamma-D-Glu-L-Lys-D-Ala-D-Ala)-di-trans,octa-cis-undecaprenyl diphosphate = [GlcNAc-(1->4)-Mur2Ac(oyl-L-Ala-gamma-D-Glu-L-Lys-D-Ala-D-Ala)](n+1)-di-trans,octa-cis-undecaprenyl diphosphate + di-trans,octa-cis-undecaprenyl diphosphate + H(+) [RHEA:23708]
Member: UDP-N-acetylmuramoyl-tripeptide--D-alanyl-D-alanine ligase (EC 6.3.2.10). Genes: murF (A11A3_09720, L0WBW1)
  D-alanyl-D-alanine + UDP-N-acetyl-alpha-D-muramoyl-L-alanyl-gamma-D-glutamyl-meso-2,6-diaminopimelate + ATP = UDP-N-acetyl-alpha-D-muramoyl-L-alanyl-gamma-D-glutamyl-meso-2,6-diaminopimeloyl-D-alanyl-D-alanine + ADP + phosphate + H(+) [RHEA:28374]
Member: phospho-N-acetylmuramoyl-pentapeptide-transferase (EC 2.7.8.13). Genes: mraY (A11A3_09715, L0WDM4)
  UDP-N-acetyl-alpha-D-muramoyl-L-alanyl-gamma-D-glutamyl-meso-2,6-diaminopimeloyl-D-alanyl-D-alanine + di-trans,octa-cis-undecaprenyl phosphate = di-trans,octa-cis-undecaprenyl diphospho-N-acetyl-alpha-D-muramoyl-L-alanyl-D-glutamyl-meso-2,6-diaminopimeloyl-D-alanyl-D-alanine + UMP [RHEA:28386]
Member: undecaprenyldiphospho-muramoylpentapeptide beta-N-acetylglucosaminyltransferase (EC 2.4.1.227). Genes: murG (A11A3_09700, L0WB83)
  di-trans,octa-cis-undecaprenyl diphospho-N-acetyl-alpha-D-muramoyl-L-alanyl-D-glutamyl-meso-2,6-diaminopimeloyl-D-alanyl-D-alanine + UDP-N-acetyl-alpha-D-glucosamine = di-trans,octa-cis-undecaprenyl diphospho-[N-acetyl-alpha-D-glucosaminyl-(1->4)]-N-acetyl-alpha-D-muramoyl-L-alanyl-D-glutamyl-meso-2,6-diaminopimeloyl-D-alanyl-D-alanine + UDP + H(+) [RHEA:31227]
Other members. Genes: murJ (A11A3_08680, L0WCL9), ftsI (A11A3_09730, L0WEN5), A11A3_02942 (L0WFH8), A11A3_04760 (L0WGH8), mrdA (A11A3_02922, L0WI03)

Pathway: peptidoglycan biosynthesis (cell wall biogenesis) in Alcanivorax hongdengensis A-11-3.
